One subsystem of EMBL GEMs Lysinimicrobium mangrovi NBRC 105856, a genome-scale metabolic model of Lysinimicrobium mangrovi NBRC 105856: 10 reactions and 9 genes.
The model file names no subsystems; reactions are grouped by the subsystem or pathway that their identifiers have in BiGG, VMH, KEGG or MetaCyc, so a group may be only a fragment of its pathway.

- L-Alanine + Glyoxylate <-> Glycine + Pyruvate in the cytosol. Alanine glyoxylate aminotransferase  irreversible (EC 2.6.1.44), no gene assigned.
- L-Serine + 5,6,7,8-Tetrahydrofolate <-> Glycine + H2O + 5,10-Methylenetetrahydrofolate in the cytosol. Glycine hydroxymethyltransferase, reversible (EC 2.1.2.1), encoded by WP_042216245.1.
- Acetyl-CoA + Glycine <-> L-2-Amino-3-oxobutanoate + Coenzyme A in the cytosol. Glycine C-acetyltransferase (EC 2.3.1.37), no gene assigned.
- Nicotinamide adenine dinucleotide phosphate + D-Serine <-> 2-Aminomalonate semialdehyde + H+ + Nicotinamide adenine dinucleotide phosphate - reduced in the cytosol. D-serine dehydrogenase, encoded by WP_042213764.1.
- Nicotinamide adenine dinucleotide phosphate + L-Serine <-> 2-Aminomalonate semialdehyde + H+ + Nicotinamide adenine dinucleotide phosphate - reduced in the cytosol. L-serine dehydrogenase (EC 1.1.1.276), encoded by WP_042213764.1.
- ATP + (R)-Glycerate -> D-Glycerate 2-phosphate + ADP + H+ in the cytosol. Glycerate kinase (EC 2.7.1.31), encoded by WP_042212895.1.
- 3-Phospho-D-glycerate + Nicotinamide adenine dinucleotide -> 3-Phosphohydroxypyruvate + H+ + Nicotinamide adenine dinucleotide - reduced in the cytosol. Phosphoglycerate dehydrogenase (EC 1.1.1.95), encoded by WP_042214567.1.
- 3-Phosphohydroxypyruvate + L-Glutamate -> 2-Oxoglutarate + O-Phospho-L-serine in the cytosol. Phosphoserine transaminase (EC 2.6.1.52), encoded by WP_042213704.1.
- H2O + O-Phospho-L-serine -> Phosphate + L-Serine in the cytosol. Phosphoserine phosphatase (L-serine) (EC 3.1.3.3), encoded by WP_042213316.1 or WP_042215574.1.
- L-Serine -> Ammonium + Pyruvate in the cytosol. L-serine deaminase (EC 4.3.1.19), encoded by WP_042213066.1 or WP_042215598.1.

Subsystem: Glycine and Serine Metabolism